Subunit: WDR45B
Organism: Homo sapiens

Predicted complexes listed under this subunit:
1. DHFR, WDR45B [hu.MAP]
2. TYMS, WDR45B [hu.MAP]
3. KCNJ18, KCNJ5, KCNJ3, WDR45B [hu.MAP3]